Citrate cycle (TCA cycle) in unclassified Lachnospiraceae (metagenomic species pangenome msp_0397)
Subsystem of Gut microbiome atlas model msp_0397, a genome-scale metabolic model of unclassified Lachnospiraceae (metagenomic species pangenome msp_0397). It holds 7 reactions.
The model file names no subsystems; reactions are grouped by the subsystem or pathway that their identifiers have in BiGG, VMH, KEGG or MetaCyc, so a group may be only a fragment of its pathway.

reaction | equation | compartment | EC | gene rule | PMID
Oxalosuccinate:NADP+ oxidoreductase (decarboxylating) | H+ + Oxalosuccinate => CO2 + 2-Oxoglutarate | cytosol | 1.1.1.42 | - | -
Pyruvate:carbon-dioxide ligase (ADP-forming) | ATP + Pyruvate + H2CO3 <=> ADP + Phosphate + Oxaloacetate + H+ | cytosol | 6.4.1.1 | - | -
(S)-Malate hydro-lyase | L-Malate <=> H2O + Fumarate | cytosol | 4.2.1.2 | - | -
Succinate:ubiquinone oxidoreductase | Succinate + Q <=> Fumarate + QH2 | cytosol | 1.3.5.1 | - | -
citrate hydro-lyase | Citrate <=> H2O + cis-Aconitate | cytosol | 4.2.1.3, 4.2.1.4 | - | -
isocitrate hydro-lyase | Isocitrate <=> H2O + cis-Aconitate | cytosol | 4.2.1.3 | - | -
Isocitrate:NADP+ oxidoreductase (decarboxylating) | NADPH + H+ + Oxalosuccinate => NADP + Isocitrate | cytosol | 1.1.1.42 | - | -